Organism: Basfia succiniciproducens JF4016, genome GCF_011455875.1 (Gammaproteobacteria); 11 of 11 orthologous groups of one pathway present.

- MurA, UDP-N-acetylglucosamine enolpyruvyl transferase (COG0766; EC 2.5.1.7): A4G13_RS05865 (WP_011200875.1, 421 aa)
- MurB, UDP-N-acetylmuramate dehydrogenase (COG0812; 1.3.1.98): A4G13_RS09030 (WP_090655298.1, 341 aa)
- MurC, UDP-N-acetylmuramate-alanine ligase (COG0773; EC 6.3.2.8): A4G13_RS05525 (WP_090655198.1, 453 aa), A4G13_RS05680 (WP_011200834.1, 480 aa)
- MurD, UDP-N-acetylmuramoylalanine-D-glutamate ligase (COG0771; EC 6.3.2.9): A4G13_RS05695 (WP_090655149.1, 439 aa)
- MurE, UDP-N-acetylmuramyl tripeptide synthase (COG0769; EC 6.3.2.13): A4G13_RS05710 (WP_090655144.1, 488 aa)
- MurF, UDP-N-acetylmuramyl pentapeptide synthase (COG0770; EC 6.3.2.10): A4G13_RS05705 (WP_090655146.1, 461 aa)
- Rfe, UDP-N-acetylmuramyl pentapeptide phosphotransferase/UDP-N-acetylglucosamine-1-phosphate transferase (COG0472; EC 2.7.8.13): A4G13_RS02335 (WP_041640170.1, 355 aa), A4G13_RS05700 (WP_011200838.1, 360 aa)
- MurG, UDP-N-acetylglucosamine:LPS N-acetylglucosamine transferase (COG0707; EC 2.4.1.227): A4G13_RS05685 (WP_243739759.1, 346 aa)
- MurI, Glutamate racemase (COG0796; EC 5.1.1.3): A4G13_RS06010 (WP_041639929.1, 269 aa)
- DdlA, D-alanine-D-alanine ligase (COG1181; EC 6.3.2.4): A4G13_RS05675 (WP_090655158.1, 307 aa), A4G13_RS05760 (WP_090655125.1, 757 aa)
- Alr, Alanine racemase (COG0787; EC 5.1.1.1): A4G13_RS03620 (WP_011200356.1, 357 aa)

Pathway or system: Mureine biosynthesis.
